Lipid metabolism > phytosterol biosynthesis > phytosterol esterification
Oryza sativa Kitaake, MapMan bin assignment (PLAZA 5.0)

Identifier: 5.5.4
Parent bin: Lipid metabolism > phytosterol biosynthesis
Child terms with annotated genes: Lipid metabolism > phytosterol biosynthesis > phytosterol esterification > phospholipid:sterol acyltransferase (1); Lipid metabolism > phytosterol biosynthesis > phytosterol esterification > acyl-CoA:cholesterol acyltransferase (8)

Lipid metabolism > phytosterol biosynthesis > phytosterol esterification > phospholipid:sterol acyltransferase (1):
OsKitaake02g380600

Lipid metabolism > phytosterol biosynthesis > phytosterol esterification > acyl-CoA:cholesterol acyltransferase (8):
- OsKitaake01g262900
- OsKitaake02g158600
- OsKitaake02g158700
- OsKitaake02g164900
- OsKitaake04g060700
- OsKitaake04g172900
- OsKitaake04g173000
- OsKitaake07g175400
